Organism: Actinidia chinensis
Source: MapMan bin assignment (PLAZA 5.0)

Genes assigned to this bin (2):
- Actinidia00026
- Actinidia24834

MapMan bin: Protein biosynthesis > ribosome biogenesis > small ribosomal subunit (SSU) > SSU proteome > component RPS21
Identifier: 17.1.3.1.23
Parent bin: Protein biosynthesis > ribosome biogenesis > small ribosomal subunit (SSU) > SSU proteome
